# Carotenoid biosynthesis - Demequina sp. TMPB413
KEGG pathway dem00906
Organism: Demequina sp. TMPB413 (Prokaryotes > Bacteria > Actinomycetota > Demequina)
The steps and any description are KEGG's general ones. This genome's genes are matched to them by orthology.
Class: Metabolism > Metabolism of terpenoids and polyketides

[Zeaxanthin biosynthesis, lycopene => beta-carotene => zeaxanthin (module M01045, partly present)]
1. Lycopene <=> gamma-Carotene (R05341, EC 5.5.1.19). Catalysed by lycopene beta-cyclase: LGT36_009095.
2. gamma-Carotene <=> beta-Carotene (R03824, EC 5.5.1.19). Catalysed by lycopene beta-cyclase: LGT36_009095.
3. beta-Carotene => beta-Cryptoxanthin. Reaction R07558. No gene is listed for this step.
4. beta-Cryptoxanthin => Zeaxanthin. Reaction R07559. No gene is listed for this step.

[Further reactions]
- delta-Carotene <=> alpha-Carotene (R06962, EC 5.5.1.19). Catalysed by lycopene beta-cyclase: LGT36_009095.
- all-trans-Neurosporene <=> beta-Zeacarotene (R04801, EC 5.5.1.19). Catalysed by lycopene beta-cyclase: LGT36_009095.
- beta-Zeacarotene <=> 7,8-Dihydro-beta-carotene (R07856, EC 5.5.1.19). Catalysed by lycopene beta-cyclase: LGT36_009095.
